# Protein translocation > nucleus > nucleocytoplasmic transport > nuclear pore complex (NPC) > inner ring

Organism: Secale cereale
Source: MapMan bin assignment (PLAZA 5.0)

Protein translocation > nucleus > nucleocytoplasmic transport > nuclear pore complex (NPC) > inner ring > scaffold nucleoporin (NUP205) (1):
GWHGASIY031733

Protein translocation > nucleus > nucleocytoplasmic transport > nuclear pore complex (NPC) > inner ring > scaffold nucleoporin (NUP188) (1):
GWHGASIY021345

Protein translocation > nucleus > nucleocytoplasmic transport > nuclear pore complex (NPC) > inner ring > scaffold nucleoporin (NUP155) (1):
GWHGASIY038228

Protein translocation > nucleus > nucleocytoplasmic transport > nuclear pore complex (NPC) > inner ring > scaffold nucleoporin (CPR5) (2):
GWHGASIY017249, GWHGASIY033426

Identifier: 23.5.1.1.2
Parent bin: Protein translocation > nucleus > nucleocytoplasmic transport > nuclear pore complex (NPC)
Child terms with annotated genes: Protein translocation > nucleus > nucleocytoplasmic transport > nuclear pore complex (NPC) > inner ring > scaffold nucleoporin (NUP205) (1); Protein translocation > nucleus > nucleocytoplasmic transport > nuclear pore complex (NPC) > inner ring > scaffold nucleoporin (NUP188) (1); Protein translocation > nucleus > nucleocytoplasmic transport > nuclear pore complex (NPC) > inner ring > scaffold nucleoporin (NUP155) (1); Protein translocation > nucleus > nucleocytoplasmic transport > nuclear pore complex (NPC) > inner ring > scaffold nucleoporin (CPR5) (2)
